NAD biosynthesis in Clostridium saccharolyticum WM1

Genome GCF_000144625.1 (Clostridia); 4 of 9 orthologous groups present.

- PncB, Nicotinate phosphoribosyltransferase (COG1488; EC 6.3.4.21): CLOSA_RS14520 (WP_013273518.1, 486 aa)
  5-phospho-alpha-D-ribose 1-diphosphate + nicotinate + ATP + H2O = nicotinate beta-D-ribonucleotide + ADP + phosphate + diphosphate
- NadD, Nicotinate mononucleotide adenylyltransferase (COG1057; EC 2.7.7.18): CLOSA_RS10135 (WP_013272672.1, 205 aa)
  nicotinate beta-D-ribonucleotide + ATP + H(+) = deamido-NAD(+) + diphosphate
- NadE, NAD+ synthase (COG0171; EC 6.3.1.5): CLOSA_RS12595 (WP_013273153.1, 636 aa)
  deamido-NAD(+) + NH4(+) + ATP = AMP + diphosphate + NAD(+) + H(+)
- PncC, Nicotinamide mononucleotide deamidase (COG1546; EC 3.5.1.42): CLOSA_RS09875 (WP_013272619.1, 415 aa)
  beta-nicotinamide D-ribonucleotide + H2O = nicotinate beta-D-ribonucleotide + NH4(+)
Not found in this genome: NadB (COG0029), NadA (COG0379), NadC (COG0157), NadR (COG1056), NadR3 (COG3172)
